Trans-cinnamate biosynthesis in Gossypium australe

Class: Phenylpropanoid metabolism. Proteins placed by automatic annotation (unreviewed entries).

Sub-pathway: trans-cinnamate from L-phenylalanine
Step 1 of 1: phenylalanine ammonia-lyase (EC 4.3.1.24); phenylalanine/tyrosine ammonia-lyase (EC 4.3.1.25). Genes: EPI10_009021 (A0A5B6U4Z2), EPI10_008200 (A0A5B6V405), EPI10_000190 (A0A5B6V7B6), EPI10_022463 (A0A5B6VSN5), EPI10_021987 (A0A5B6WJS7)
  L-phenylalanine = (E)-cinnamate + NH4(+) [RHEA:21384]
